EMBL GEMs Rhodanobacter spathiphylli B39: Membrane Lipid Metabolism
Organism: Rhodanobacter spathiphylli B39
51 reactions and 25 genes.
The model file names no subsystems; reactions are grouped by the subsystem or pathway that their identifiers have in BiGG, VMH, KEGG or MetaCyc, so a group may be only a fragment of its pathway.

1. Acyl-CoA dehydrogenase (butanoyl-CoA) (ACOAD1f), EC 1.3.99.3
   Butanoyl-CoA + FAD <-> Crotonoyl-CoA + FADH2  (cytosol)
   Genes: WP_007804146.1 or WP_007804882.1 or WP_007806906.1 or WP_007807637.1

2. 3-hydroxyacyl-CoA dehydratase (3-hydroxybutanoyl-CoA) (ECOAH1), EC 4.2.1.55
   (S)-3-Hydroxybutanoyl-CoA <-> Crotonoyl-CoA + H2O  (cytosol)
   Genes: WP_007805316.1 or WP_007806125.1 or WP_040673414.1

3. Acyl-CoA dehydrogenase (hexanoyl-CoA) (ACOAD2f), EC 1.3.99.3
   FAD + Hexanoyl-CoA (n-C6:0CoA) <-> FADH2 + Trans-Hex-2-enoyl-CoA  (cytosol)
   Genes: WP_007804146.1 or WP_007804882.1 or WP_007806906.1 or WP_007807637.1

4. 3-hydroxyacyl-CoA dehydratase (3-hydroxyhexanoyl-CoA) (ECOAH2), EC 4.2.1.74
   (S)-3-Hydroxyhexanoyl-CoA <-> H2O + Trans-Hex-2-enoyl-CoA  (cytosol)
   Genes: WP_007805316.1 or WP_007806125.1 or WP_040673414.1

5. Acyl-CoA dehydrogenase (octanoyl-CoA) (ACOAD3f), EC 1.3.99.3
   FAD + Octanoyl-CoA (n-C8:0CoA) <-> FADH2 + Trans-Oct-2-enoyl-CoA  (cytosol)
   Genes: WP_007804146.1 or WP_007804882.1 or WP_007806906.1 or WP_007807637.1

6. 3-hydroxyacyl-CoA dehydratase (3-hydroxyoctanoyl-CoA) (ECOAH3), EC 4.2.1.74
   (S)-3-Hydroxyoctanoyl-CoA <-> H2O + Trans-Oct-2-enoyl-CoA  (cytosol)
   Genes: WP_007805316.1 or WP_007806125.1 or WP_040673414.1

7. Acyl-CoA dehydrogenase (dodecanoyl-CoA) (ACOAD5f), EC 1.3.99.3
   Dodecanoyl-CoA (n-C12:0CoA) + FAD -> Trans-Dodec-2-enoyl-CoA + FADH2  (cytosol)
   Genes: WP_007804146.1 or WP_007804882.1 or WP_007806906.1 or WP_007807637.1

8. 3-hydroxyacyl-CoA dehydratase (3-hydroxydodecanoyl-CoA) (ECOAH5), EC 4.2.1.74
   (S)-3-Hydroxydodecanoyl-CoA <-> Trans-Dodec-2-enoyl-CoA + H2O  (cytosol)
   Genes: WP_007805316.1 or WP_007806125.1 or WP_040673414.1

9. Acyl-CoA dehydrogenase (tetradecanoyl-CoA) (ACOAD6f), EC 1.3.99.3
   FAD + Tetradecanoyl-CoA (n-C14:0CoA) <-> FADH2 + Trans-Tetradec-2-enoyl-CoA  (cytosol)
   Genes: WP_007804146.1 or WP_007804882.1 or WP_007806906.1 or WP_007807637.1

10. 3-cis-2-trans-enoyl-CoA isomerase (CTECOAI6), EC 5.3.3.8
   Tetradecenoyl-CoA (n-C14:1CoA) <-> Trans-Tetradec-2-enoyl-CoA  (cytosol)
   Genes: WP_007806125.1 or WP_007809620.1

11. 3-hydroxyacyl-CoA dehydratase (3-hydroxytetradecanoyl-CoA) (ECOAH6), EC 4.2.1.74
   (S)-3-Hydroxytetradecanoyl-CoA <-> H2O + Trans-Tetradec-2-enoyl-CoA  (cytosol)
   Genes: WP_007805316.1 or WP_007806125.1 or WP_040673414.1

12. Acyl-CoA dehydrogenase (octadecanoyl-CoA) (ACOAD8f)
   FAD + Stearoyl-CoA (n-C18:0CoA) <-> FADH2 + Trans-Octadec-2-enoyl-CoA  (cytosol)
   Genes: WP_007804146.1 or WP_007804882.1 or WP_007806906.1 or WP_007807637.1

13. 3-cis-2-trans-enoyl-CoA isomerase (CTECOAI8), EC 5.3.3.8
   Octadecenoyl-CoA (n-C18:1CoA) <-> Trans-Octadec-2-enoyl-CoA  (cytosol)
   Genes: WP_007806125.1 or WP_007809620.1

14. 3-hydroxyacyl-CoA dehydratase (3-hydroxyoctadecanoyl-CoA) (ECOAH8), EC 4.2.1.134
   (S)-3-Hydroxyoctadecanoyl-CoA <-> H2O + Trans-Octadec-2-enoyl-CoA  (cytosol)
   Genes: WP_007805316.1 or WP_007806125.1

15. 3-cis-2-trans-enoyl-CoA isomerase (CTECOAI7), EC 5.3.3.8
   Hexadecenoyl-CoA (n-C16:1CoA) <-> Trans-Hexadec-2-enoyl-CoA  (cytosol)
   Genes: WP_007806125.1 or WP_007809620.1

16. Acyl-CoA dehydrogenase (hexadecanoyl-CoA) (ACOAD7f), EC 1.3.99.3
   FAD + Palmitoyl-CoA (n-C16:0CoA) <-> FADH2 + Trans-Hexadec-2-enoyl-CoA  (cytosol)
   Genes: WP_007804146.1 or WP_007804882.1 or WP_007806906.1 or WP_007807637.1

17. 3-hydroxyacyl-CoA dehydratase (3-hydroxyhexadecanoyl-CoA) (ECOAH7), EC 4.2.1.74
   (S)-3-Hydroxyhexadecanoyl-CoA <-> H2O + Trans-Hexadec-2-enoyl-CoA  (cytosol)
   Genes: WP_007805316.1 or WP_007806125.1 or WP_040673414.1

18. Acetyl-CoA C-acetyltransferase (ACACT1r), EC 2.3.1.9
   2 Acetyl-CoA <-> Acetoacetyl-CoA + CoA  (cytosol)
   Genes: WP_007808852.1 or WP_007810547.1 or WP_040672614.1

19. 3-hydroxyacyl-CoA dehydrogenase (acetoacetyl-CoA) (HACD1), EC 1.1.1.35
   Acetoacetyl-CoA + H+ + NADH <-> (S)-3-Hydroxybutanoyl-CoA + NAD+  (cytosol)
   Genes: WP_007805316.1 or WP_040673414.1

20. 3-hydroxyacyl-CoA dehydrogenase (acetoacetyl-CoA) (HACD1i), EC 1.1.1.35
   (S)-3-Hydroxybutanoyl-CoA + NAD+ -> Acetoacetyl-CoA + H+ + NADH  (cytosol)
   Genes: WP_007804817.1 or WP_007805316.1 or WP_007809620.1

21. 3-ketoacyl-CoA thiolase (KAT1), EC 2.3.1.9
   Acetoacetyl-CoA + CoA -> 2 Acetyl-CoA  (cytosol)
   Genes: WP_007806090.1 or WP_007810547.1

22. Acetyl-CoA C-acyltransferase (butanoyl-CoA) (r) (ACACT2r), EC 2.3.1.9
   Acetyl-CoA + Butanoyl-CoA <-> 3-Oxohexanoyl-CoA + CoA  (cytosol)
   Genes: WP_007808852.1 or WP_007810547.1 or WP_040672614.1

23. 3-hydroxyacyl-CoA dehydrogenase (3-oxohexanoyl-CoA) (HACD2), EC 1.1.1.35
   3-Oxohexanoyl-CoA + H+ + NADH <-> (S)-3-Hydroxyhexanoyl-CoA + NAD+  (cytosol)
   Genes: WP_007805316.1 or WP_040673414.1

24. 3-hydroxyacyl-CoA dehydrogenase (3-oxohexanoyl-CoA) (HACD2i), EC 1.1.1.35
   (S)-3-Hydroxyhexanoyl-CoA + NAD+ -> 3-Oxohexanoyl-CoA + H+ + NADH  (cytosol)
   Genes: WP_007804817.1 or WP_007805316.1 or WP_007809620.1

25. Acetyl-CoA C-acyltransferase (hexanoyl-CoA) (r) (ACACT3r), EC 2.3.1.9
   Acetyl-CoA + Hexanoyl-CoA (n-C6:0CoA) <-> 3-Oxooctanoyl-CoA + CoA  (cytosol)
   Genes: WP_007808852.1 or WP_007810547.1 or WP_040672614.1

26. 3-hydroxyacyl-CoA dehydrogenase (3-oxooctanoyl-CoA) (HACD3), EC 1.1.1.35
   3-Oxooctanoyl-CoA + H+ + NADH <-> (S)-3-Hydroxyoctanoyl-CoA + NAD+  (cytosol)
   Genes: WP_007805316.1 or WP_040673414.1

27. 3-hydroxyacyl-CoA dehydrogenase (3-oxooctanoyl-CoA) (HACD3i), EC 1.1.1.35
   (S)-3-Hydroxyoctanoyl-CoA + NAD+ -> 3-Oxooctanoyl-CoA + H+ + NADH  (cytosol)
   Genes: WP_007804817.1 or WP_007805316.1 or WP_007809620.1

28. Acetyl-CoA C-acyltransferase (octanoyl-CoA) (r) (ACACT4r), EC 2.3.1.9
   Acetyl-CoA + Octanoyl-CoA (n-C8:0CoA) <-> 3-Oxodecanoyl-CoA + CoA  (cytosol)
   Genes: WP_007808852.1 or WP_007810547.1 or WP_040672614.1

29. 3-hydroxyacyl-CoA dehydrogenase (3-oxodecanoyl-CoA) (HACD4), EC 1.1.1.35
   3-Oxodecanoyl-CoA + H+ + NADH <-> (S)-3-Hydroxydecanoyl-CoA + NAD+  (cytosol)
   Genes: WP_007805316.1 or WP_040673414.1

30. 3-hydroxyacyl-CoA dehydratase (3-hydroxydecanoyl-CoA) (ECOAH4), EC 4.2.1.74
   (S)-3-Hydroxydecanoyl-CoA <-> Trans-Dec-2-enoyl-CoA + H2O  (cytosol)
   Genes: WP_007805316.1 or WP_007806125.1 or WP_040673414.1

31. Acyl-CoA dehydrogenase (decanoyl-CoA) (ACOAD4f), EC 1.3.99.3
   Decanoyl-CoA (n-C10:0CoA) + FAD <-> Trans-Dec-2-enoyl-CoA + FADH2  (cytosol)
   Genes: WP_007804146.1 or WP_007804882.1 or WP_007806906.1 or WP_007807637.1

32. 3-hydroxyacyl-CoA dehydrogenase (3-oxodecanoyl-CoA) (HACD4i), EC 1.1.1.35
   (S)-3-Hydroxydecanoyl-CoA + NAD+ -> 3-Oxodecanoyl-CoA + H+ + NADH  (cytosol)
   Genes: WP_007804817.1 or WP_007805316.1 or WP_007809620.1

33. Acetyl-CoA C-acyltransferase (dodecanoyl-CoA) (r) (ACACT6r), EC 2.3.1.9
   Acetyl-CoA + Dodecanoyl-CoA (n-C12:0CoA) <-> 3-Oxotetradecanoyl-CoA + CoA  (cytosol)
   Genes: WP_007808852.1 or WP_007810547.1 or WP_040672614.1

34. 3-hydroxyacyl-CoA dehydrogenase (3-oxotetradecanoyl-CoA) (HACD6), EC 1.1.1.35
   3-Oxotetradecanoyl-CoA + H+ + NADH <-> (S)-3-Hydroxytetradecanoyl-CoA + NAD+  (cytosol)
   Genes: WP_007805316.1 or WP_040673414.1

35. 3-hydroxyacyl-CoA dehydrogenase (3-oxotetradecanoyl-CoA) (HACD6i), EC 1.1.1.35
   (S)-3-Hydroxytetradecanoyl-CoA + NAD+ -> 3-Oxotetradecanoyl-CoA + H+ + NADH  (cytosol)
   Genes: WP_007804817.1 or WP_007805316.1 or WP_007809620.1

36. Acetyl-CoA C-acyltransferase (tetradecanoyl-CoA) (r) (ACACT7r), EC 2.3.1.9
   Acetyl-CoA + Tetradecanoyl-CoA (n-C14:0CoA) <-> 3-Oxohexadecanoyl-CoA + CoA  (cytosol)
   Genes: WP_007808852.1 or WP_007810547.1 or WP_040672614.1

37. 3-hydroxyacyl-CoA dehydrogenase (3-oxohexadecanoyl-CoA) (HACD7), EC 1.1.1.35
   3-Oxohexadecanoyl-CoA + H+ + NADH <-> (S)-3-Hydroxyhexadecanoyl-CoA + NAD+  (cytosol)
   Genes: WP_007805316.1 or WP_040673414.1

38. 3-hydroxyacyl-CoA dehydrogenase (3-oxohexadecanoyl-CoA) (HACD7i), EC 1.1.1.35
   (S)-3-Hydroxyhexadecanoyl-CoA + NAD+ -> 3-Oxohexadecanoyl-CoA + H+ + NADH  (cytosol)
   Genes: WP_007804817.1 or WP_007805316.1 or WP_007809620.1

39. Acetyl-CoA acyltransferase (hexadecanoyl-CoA), (r) (ACACT8r)
   3-Oxooctadecanoyl-CoA + CoA <-> Acetyl-CoA + Palmitoyl-CoA (n-C16:0CoA)  (cytosol)
   Genes: WP_007810547.1 or WP_040672614.1

40. Acetyl-CoA carboxylase (ACCOAC), EC 6.4.1.2
   Acetyl-CoA + ATP + Bicarbonate -> ADP + H+ + Malonyl-CoA + Phosphate  (cytosol)
   Genes: WP_007804435.1 and WP_007805020.1 and WP_007806611.1 and WP_007806616.1

41. Malonyl-CoA-ACP transacylase (MCOATA), EC 2.3.1.86
   Acyl carrier protein + Malonyl-CoA <-> CoA + Malonyl-[acyl-carrier protein]  (cytosol)
   Genes: WP_040672776.1 or (WP_007805185.1 and WP_040672776.1)

42. Beta-ketoacyl-ACP synthase (KAS14), EC 2.3.1.86
   Acetyl-ACP + H+ + Malonyl-[acyl-carrier protein] -> Acyl carrier protein + Acetoacetyl-ACP + CO2  (cytosol)
   Genes: WP_007804571.1 or WP_007805180.1 or WP_007805186.1 or WP_007807789.1 or WP_040673076.1

43. Acetyl-CoA ACP transacylase (ACOATA), EC 2.3.1.86
   Acyl carrier protein + Acetyl-CoA <-> Acetyl-ACP + CoA  (cytosol)
   Genes: WP_007804571.1 or WP_007805180.1 or WP_007807789.1 or WP_040673076.1 or (WP_007805180.1 and WP_007805185.1)

44. Beta-ketoacyl-ACP synthase (2) (KAS15), EC 2.3.1.180
   Acetyl-CoA + H+ + Malonyl-[acyl-carrier protein] -> Acetoacetyl-ACP + CO2 + CoA  (cytosol)
   Genes: WP_007804571.1 or WP_007805180.1 or WP_040673076.1

45. 3-hydroxy-myristoyl-ACP synthesis (KAS16)
   Dodecanoyl-ACP (n-C12:0ACP) + 2 H+ + Malonyl-[acyl-carrier protein] + NADPH -> (R)-3-Hydroxytetradecanoyl-[acyl-carrier protein] + Acyl carrier protein + CO2 + NADP+  (cytosol)
   Genes: (WP_007805183.1 and WP_007805186.1) or (WP_007805183.1 and WP_007807789.1)

46. Malonyl-ACP decarboxylase (MACPD), EC 4.1.1.87
   H+ + Malonyl-[acyl-carrier protein] -> Acetyl-ACP + CO2  (cytosol)
   Genes: WP_007804571.1 or WP_007805180.1 or WP_007807789.1 or WP_040673076.1

47. Acetyl-CoA C-acyltransferase (decanoyl-CoA) (r) (ACACT5r), EC 2.3.1.9
   3-Oxododecanoyl-CoA + CoA -> Acetyl-CoA + Decanoyl-CoA (n-C10:0CoA)  (cytosol)
   Genes: WP_007808852.1 or WP_007810547.1 or WP_040672614.1

48. 3-hydroxyacyl-CoA dehydrogenase (3-oxododecanoyl-CoA) (HACD5), EC 1.1.1.35
   3-Oxododecanoyl-CoA + H+ + NADH <-> (S)-3-Hydroxydodecanoyl-CoA + NAD+  (cytosol)
   Genes: WP_007805316.1 or WP_040673414.1

49. 3-hydroxyacyl-CoA dehydrogenase (3-oxododecanoyl-CoA) (HACD5i), EC 1.1.1.35
   (S)-3-Hydroxydodecanoyl-CoA + NAD+ -> 3-Oxododecanoyl-CoA + H+ + NADH  (cytosol)
   Genes: WP_007804817.1 or WP_007805316.1 or WP_007809620.1

50. 3-hydroxyacyl-CoA dehydrogenase (3-oxooctadecanoyl-CoA), peroxisomal (HACD8), EC 1.1.1.35
   3-Oxooctadecanoyl-CoA + H+ + NADH <-> (S)-3-Hydroxyoctadecanoyl-CoA + NAD+  (cytosol)
   Genes: WP_007805316.1

51. 3-hydroxyacyl-CoA dehydrogenase (3-oxooctadecanoyl-CoA) (HACD8i), EC 1.1.1.35
   (S)-3-Hydroxyoctadecanoyl-CoA + NAD+ -> 3-Oxooctadecanoyl-CoA + H+ + NADH  (cytosol)
   Genes: WP_007805316.1 or WP_007809620.1

Genes: WP_007808852.1, WP_007810547.1, WP_040672614.1, WP_007804435.1, WP_007805020.1, WP_007806611.1, WP_007806616.1, WP_007804146.1, WP_007804882.1, WP_007806906.1, WP_007807637.1, WP_007804571.1, WP_007805180.1, WP_007807789.1, WP_040673076.1, WP_007805185.1, WP_007806125.1, WP_007809620.1, WP_007805316.1, WP_040673414.1, WP_007804817.1, WP_007805186.1, WP_007805183.1, WP_007806090.1, WP_040672776.1